# FLRT3
Organism: Ovis aries

Ligands in cell-cell communication lists:
- FLRT3: listed by ConnectomeDB2025; inferred from the human pair; PMID 16440004, 25374360
- UNC5A: listed by ConnectomeDB2025; inferred from the human pair; PMID 26633812
- UNC5B: listed by ConnectomeDB2025; inferred from the human pair; PMID 26633812
- UNC5C: listed by ConnectomeDB2025; inferred from the human pair; PMID 26633812
- UNC5D: listed by ConnectomeDB2025; inferred from the human pair; PMID 26633812